MapMan bin: Protein biosynthesis > organelle translation machineries > plastidial ribosome > large subunit proteome > psRPL36 component
Species: Chondrus crispus
Database: MapMan bin assignment (Mercator4 X4, Ensembl Plants 39)
Identifier: 17.6.2.1.31
Parent bin: Protein biosynthesis > organelle translation machineries > plastidial ribosome > large subunit proteome

Genes assigned to this bin (1):
- rpl36 (50S ribosomal protein L36)
